Galactose metabolism in Chryseobacterium arachidis

Class: Carbohydrate metabolism. Proteins placed by automatic annotation (unreviewed entries).

Member: UDP-glucose--hexose-1-phosphate uridylyltransferase (EC 2.7.7.12). Genes: SAMN05443633_11127 (A0A1M5HQ72)
  alpha-D-galactose 1-phosphate + UDP-alpha-D-glucose = alpha-D-glucose 1-phosphate + UDP-alpha-D-galactose [RHEA:13989]
Member: UDP-glucose 4-epimerase (EC 5.1.3.2). Genes: SAMN05443633_101613 (A0A1M4UWI3)
  UDP-alpha-D-glucose = UDP-alpha-D-galactose [RHEA:22168]
